Organism: Cryptosporangium arvum DSM 44712. Proteins placed by automatic annotation (unreviewed entries).

Member: glycine hydroxymethyltransferase (EC 2.1.2.1). Genes: glyA (CryarDRAFT_1663, A0A010YZD8), glyA (CryarDRAFT_2018, A0A010Z0E5), glyA (CryarDRAFT_4117, A0A010Z6I3), glyA (CryarDRAFT_1662, A0A010ZTN7)
  (6R)-5,10-methylene-5,6,7,8-tetrahydrofolate + glycine + H2O = (6S)-5,6,7,8-tetrahydrofolate + L-serine [RHEA:15481]

Pathway: tetrahydrofolate interconversion (one-carbon metabolism) in Cryptosporangium arvum DSM 44712.
